Sulfur metabolism in Sphingomonas haloaromaticamans P3
Subsystem of EMBL GEMs Sphingomonas haloaromaticamans P3, a genome-scale metabolic model of Sphingomonas haloaromaticamans P3. It holds 4 reactions and 3 genes.
The model file names no subsystems; reactions are grouped by the subsystem or pathway that their identifiers have in BiGG, VMH, KEGG or MetaCyc, so a group may be only a fragment of its pathway.

1. Adenosine 5'-phosphosulfate reductase;, EC 1.8.4.10
   Adenosine 5'-phosphosulfate + Reduced thioredoxin -> AMP + 2 H+ + Sulfite + Oxidized thioredoxin  (cytosol)
   Genes: WP_070933730.1

2. Thiosulfate Reductase, EC 2.8.1.3
   2 Reduced glutathione + Thiosulfate <-> Oxidized glutathione + Hydrogen sulfide + Sulfite  (cytosol)

3. FMNH2 dependent monooxygenase
   Reduced FMN + O2 + Taurine -> Aminoacetaldehyde + FMN + H+ + H2O + Sulfite  (cytosol)
   Genes: WP_070933176.1

4. Aminoacetaldehyde oxidation
   Aminoacetaldehyde + H2O + NAD+ -> Glycine + 2 H+ + NADH  (cytosol)
   Genes: WP_015449264.1